Chloroalkane and chloroalkene degradation - Lachnoclostridium phytofermentans
KEGG pathway cpy00625
Organism: Lachnoclostridium phytofermentans (Prokaryotes > Bacteria > Clostridia > Lachnoclostridium)
The steps and any description are KEGG's general ones. This genome's genes are matched to them by orthology.
Class: Metabolism > Xenobiotics biodegradation and metabolism

[Reactions]
  Chloroacetaldehyde => Chloroacetic acid. Chloroacetaldehyde + NAD+ + H2O <=> Chloroacetic acid + NADH + H+ (R05286, EC 1.2.1.3). Catalysed by aldehyde dehydrogenase (NAD+): Cphy_0958, Cphy_3041.
  Chloroacetic acid => Glycolate. Chloroacetic acid + H2O <=> Glycolate + Hydrochloric acid (R05287, EC 3.8.1.2). Catalysed by 2-haloacid dehalogenase: Cphy_1759, Cphy_3817.
  trans-3-Chloro-2-propene-1-ol => trans-3-Chloroallyl aldehyde. trans-3-Chloro-2-propene-1-ol + NAD+ <=> trans-3-Chloroallyl aldehyde + NADH + H+ (R05233, EC 1.1.1.1). Catalysed by acetaldehyde dehydrogenase / alcohol dehydrogenase: Cphy_3925.
  trans-3-Chloroallyl aldehyde => trans-3-Chloroacrylic acid. trans-3-Chloroallyl aldehyde + H2O <=> trans-3-Chloroacrylic acid + 2 H+ (R05237, EC 1.2.1.3). Catalysed by aldehyde dehydrogenase (NAD+): Cphy_0958, Cphy_3041.
  cis-3-Chloro-2-propene-1-ol => cis-3-Chloroallyl aldehyde. cis-3-Chloro-2-propene-1-ol + NAD+ <=> cis-3-Chloroallyl aldehyde + NADH + H+ (R05234, EC 1.1.1.1). Catalysed by acetaldehyde dehydrogenase / alcohol dehydrogenase: Cphy_3925.
  cis-3-Chloroallyl aldehyde => cis-3-Chloroacrylic acid. cis-3-Chloroallyl aldehyde + H2O <=> cis-3-Chloroacrylic acid + 2 H+ (R05238, EC 1.2.1.3). Catalysed by aldehyde dehydrogenase (NAD+): Cphy_0958, Cphy_3041.
